MapMan bin: Protein translocation > nucleus > nucleocytoplasmic transport > nuclear pore complex (NPC) > nuclear basket
Species: Quercus lobata
Database: MapMan bin assignment (PLAZA 5.0)
Identifier: 23.5.1.1.5
Parent bin: Protein translocation > nucleus > nucleocytoplasmic transport > nuclear pore complex (NPC)
Child terms with annotated genes: Protein translocation > nucleus > nucleocytoplasmic transport > nuclear pore complex (NPC) > nuclear basket > nucleoporin (NUP50) (2); Protein translocation > nucleus > nucleocytoplasmic transport > nuclear pore complex (NPC) > nuclear basket > nucleoporin (NUA) (1); Protein translocation > nucleus > nucleocytoplasmic transport > nuclear pore complex (NPC) > nuclear basket > nucleoporin (NUP1/NUP136) (2)

Protein translocation > nucleus > nucleocytoplasmic transport > nuclear pore complex (NPC) > nuclear basket > nucleoporin (NUP50) (2):
QL05p024883 QL05p024997

Protein translocation > nucleus > nucleocytoplasmic transport > nuclear pore complex (NPC) > nuclear basket > nucleoporin (NUA) (1):
QL04p095880

Protein translocation > nucleus > nucleocytoplasmic transport > nuclear pore complex (NPC) > nuclear basket > nucleoporin (NUP1/NUP136) (2):
QL04p048819, QL04p049165
